4 hydroxyphenylacetate catabolism in Prevotella scopos JCM 17725 W2052
Subsystem of EMBL GEMs Prevotella scopos JCM 17725 W2052, a genome-scale metabolic model of Prevotella scopos JCM 17725 W2052. It holds 4 reactions and 2 genes.
The model file names no subsystems; reactions are grouped by the subsystem or pathway that their identifiers have in BiGG, VMH, KEGG or MetaCyc, so a group may be only a fragment of its pathway.

1. 4 hydroxyphenylacetate 3 monooxygenase FADH2 (4HOXPACMOF), EC 1.14.14.9
   FADH2 + O2 + 4-Hydroxyphenylacetate => FAD + H2O + 3-4-Dihydroxyphenylacetate  (cytosol)
   Genes: WP_025839331.1

2. 3 4 dihydroxyphenylacetate 2 3 dioxygenase (DHPDO), EC 1.13.11.15
   O2 + 3-4-Dihydroxyphenylacetate => H+ + 2-Hydroxy-5-carboxymethylmuconate-Semialdehyde  (cytosol)

3. 5 carboxymethyl 2 hydroxymuconate delta isomerase (CMHMI), EC 5.3.3.10
   5-Carboxymethyl-2-hydroxymuconate => 5-Carboxy-2-oxohept-3-enedioate  (cytosol)

4. 5 carboxy 2 oxohept 3 enedioate decarboxylation (OPTCCL)
   H+ + 5-Carboxy-2-oxohept-3-enedioate => CO2 + 2-Hydroxyhepta-2-4-dienedioate  (cytosol)
   Genes: WP_025837107.1